# Monobactam biosynthesis - Epilithonimonas zeae
KEGG pathway eze00261
Organism: Epilithonimonas zeae (Prokaryotes > Bacteria > Bacteroidota > Epilithonimonas)
The steps and any description are KEGG's general ones. This genome's genes are matched to them by orthology.
Class: Metabolism > Biosynthesis of other secondary metabolites

Monobactams are beta-lactam antibiotics containing a monocyclic beta-lactam nucleus, which is structurally different from penicillin and cephalosporin core structures with another fused ring. This diagram shows biosynthesis of nocardicin A, a naturally occurring monobactam, via the pentapeptide formed by condensation of L-4-hydroxyphenylglycine (L-pHPG), L-arginine and L-serine. Other naturally occurring monobactams are also shown but the biosynthetic pathway is not yet fully characterized. Sulfazecin and other 3-aminomonobactamic acid derivatives are derived from serine or threonine, and tabtoxinine-beta-lactam is a phytotoxin. Aztreonam, a synthetic monobactam originally isolated as SQ 26,180 from Chromobacterium violaceum, is the first clinically used monobactam.

## Reactions
- L-Aspartate => 4-Phospho-L-aspartate. ATP + L-Aspartate <=> ADP + 4-Phospho-L-aspartate (R00480, EC 2.7.2.4). Catalysed by aspartate kinase: KI430_17490; bifunctional aspartokinase / homoserine dehydrogenase 1: thrA (KI430_00840), KI430_11715.
- Sulfate => Adenylyl sulfate. ATP + Sulfate <=> Diphosphate + Adenylyl sulfate (R00529, EC 2.7.7.4). Catalysed by sulfate adenylyltransferase subunit 1: KI430_16555; sulfate adenylyltransferase subunit 2: cysD (KI430_16550).
- Pyruvate + L-Aspartate 4-semialdehyde => (2S,4S)-4-Hydroxy-2,3,4,5-tetrahydrodipicolinate. L-Aspartate 4-semialdehyde + Pyruvate <=> (2S,4S)-4-Hydroxy-2,3,4,5-tetrahydrodipicolinate + H2O (R10147, EC 4.3.3.7). Catalysed by 4-hydroxy-tetrahydrodipicolinate synthase: dapA (KI430_15305).
- (2S,4S)-4-Hydroxy-2,3,4,5-tetrahydrodipicolinate => 2,3,4,5-Tetrahydrodipicolinate. 2,3,4,5-Tetrahydrodipicolinate + NAD+ + H2O <=> (2S,4S)-4-Hydroxy-2,3,4,5-tetrahydrodipicolinate + NADH + H+ (R04198, EC 1.17.1.8). Catalysed by 4-hydroxy-tetrahydrodipicolinate reductase: KI430_04270, dapB (KI430_09555).
- (2S,4S)-4-Hydroxy-2,3,4,5-tetrahydrodipicolinate => 2,3,4,5-Tetrahydrodipicolinate. 2,3,4,5-Tetrahydrodipicolinate + NADP+ + H2O <=> (2S,4S)-4-Hydroxy-2,3,4,5-tetrahydrodipicolinate + NADPH + H+ (R04199, EC 1.17.1.8). Catalysed by 4-hydroxy-tetrahydrodipicolinate reductase: KI430_04270, dapB.

## Other genes on the map
- KI430_13645: aspartate-semialdehyde dehydrogenase [K00133; EC 1.2.1.11]
